# Cell cycle organisation > organelle division > plastid division > regulatory protein (GC1/SulA)

Organism: Brassica rapa
Source: MapMan bin assignment (PLAZA 5.0)

Genes assigned to this bin (1):
- BraA07t28491Z

Identifier: 13.6.1.5
Parent bin: Cell cycle organisation > organelle division > plastid division
